stearate biosynthesis II (bacteria and plants)

Organism: Zea mays Oh43
Source: MaizeGDB_E2P2_Oh43 E2P2 pathway table (computationally predicted pathway/genome database)

Identifier: PWY-5989
Synonyms: stearic acid biosynthesis
Pathway class: Stearate Biosynthesis
Linked pathways: a palmitoyl-[acp] -> palmitate biosynthesis II (bacteria and plants); palmitate -> palmitate biosynthesis II (bacteria and plants)
Evidence in the reference record: computational

Summary (from the reference record of this pathway):
Stearate is a saturated fatty acid that occurs in many animal and vegetable fats and oils. It is an important constituent of milk fats, lard, and cocoa and shea butters. Stearate was first described by Michel Eugene Chevreul in 1823, and its name comes from Greek for "hard fat", reflecting the fact that stearate forms a waxy solid. In plants elongation to stearate appears to continue via [acp]-bound intermediates, and stearoyl-[acp] has been detected in many species [PMID 4831331]. The elongation from palmitoyl-[acp] to stearoyl-[acp] is catalyzed by KASII (beta-ketoacyl-[acp] synthase II). Stearoyl-[acp] can be hydrolyzed by acyl-ACP thioesterase enzymes, in which case the free fatty acids are exported to the cytosol [PMID 7734968]. A second route involves acyl-ACP desaturase enzymes, which introduce a double bond in the 9 position of stearoyl-[acp] to generate oleoyl-[acp] (see oleate biosynthesis I (plants)). Since the activity of the desaturase enzymes is often very high, oleate is often the main product of intraplastidial fatty acid synthesis [PMID 8652653].

Reactions in order:
1. a palmitoyl-[acp] + malonyl-CoA + H+ => a 3-oxooctadecanoyl-[acp] + CO2 + coenzyme A (EC 2.3.1.41; RXN-9632)
   enzyme: beta-ketoacyl-[acyl-carrier-protein] synthase I, encoded by Zm00039ab241090, Zm00039ab283990, Zm00039ab381850
2. a 3-oxooctadecanoyl-[acp] + NADPH + H+ => a (3R)-3-hydroxyoctadecanoyl-[acp] + NADP+ (EC 1.1.1.100; RXN-9633)
   no enzyme is linked to this step in the database
3. a (3R)-3-hydroxyoctadecanoyl-[acp] => a (2E)-octadec-2-enoyl-[acp] + H2O (EC 4.2.1.59; RXN-9634)
   no enzyme is linked to this step in the database
4. a (2E)-octadec-2-enoyl-[acp] + NADH + H+ => a stearoyl-[acp] + NAD+ (EC 1.3.1.9; RXN-9635)
   enzyme: enoyl-[acyl-carrier-protein] reductase (NADH), encoded by Zm00039ab026470, Zm00039ab034430, Zm00039ab178160, Zm00039ab314810
5. a stearoyl-[acp] + H2O => stearate + a soluble [acyl-carrier protein] + H+ (EC 3.1.2.14; RXN-9548)
   enzyme: oleoyl-[acyl-carrier-protein] hydrolase, encoded by Zm00039ab095380, Zm00039ab102760, Zm00039ab189440, Zm00039ab275370, Zm00039ab282260, Zm00039ab324190, Zm00039ab324530, Zm00039ab385220, Zm00039ab393720, Zm00039ab442740
6. stearate + coenzyme A + ATP => stearoyl-CoA + AMP + diphosphate (EC 6.2.1.3; RXN-16380)
   enzyme: long-chain-fatty-acid--CoA ligase, encoded by Zm00039ab083580, Zm00039ab094450, Zm00039ab119720, Zm00039ab153980, Zm00039ab158600, Zm00039ab158730, Zm00039ab159850, Zm00039ab199990, Zm00039ab200720, Zm00039ab205270, Zm00039ab206380, Zm00039ab329080, Zm00039ab373450, Zm00039ab384440, Zm00039ab413280, Zm00039ab416530, Zm00039ab426310, Zm00039ab443470

Genes (35): Zm00039ab241090, Zm00039ab283990, Zm00039ab381850, Zm00039ab026470, Zm00039ab034430, Zm00039ab178160, Zm00039ab314810, Zm00039ab095380, Zm00039ab102760, Zm00039ab189440, Zm00039ab275370, Zm00039ab282260, Zm00039ab324190, Zm00039ab324530, Zm00039ab385220, Zm00039ab393720, Zm00039ab442740, Zm00039ab083580, Zm00039ab094450, Zm00039ab119720, Zm00039ab153980, Zm00039ab158600, Zm00039ab158730, Zm00039ab159850, Zm00039ab199990, Zm00039ab200720, Zm00039ab205270, Zm00039ab206380, Zm00039ab329080, Zm00039ab373450, Zm00039ab384440, Zm00039ab413280, Zm00039ab416530, Zm00039ab426310, Zm00039ab443470
